UDP-alpha-D-glucuronate biosynthesis in Kluyvera genomosp. 3

Class: Nucleotide-sugar biosynthesis. Proteins placed by automatic annotation (unreviewed entries).

Sub-pathway: UDP-alpha-D-glucuronate from UDP-alpha-D-glucose
Step 1 of 1: UDP-glucose 6-dehydrogenase (EC 1.1.1.22). Genes: ugd (GY169_08450, A0A6G9RIQ5)
  UDP-alpha-D-glucose + 2 NAD(+) + H2O = UDP-alpha-D-glucuronate + 2 NADH + 3 H(+) [RHEA:23596]
